Fatty acid biosynthesis in Candidatus Purcelliella pentastirinorum

Class: Lipid metabolism. Proteins placed by automatic annotation (unreviewed entries).

Member: enoyl-[acyl-carrier-protein] reductase (NADH) (EC 1.3.1.9). Genes: C9I82_362 (A0A346E013)
  a 2,3-saturated acyl-[ACP] + NAD(+) = a (2E)-enoyl-[ACP] + NADH + H(+) [RHEA:10240]
Member: beta-ketoacyl-[acyl-carrier-protein] synthase III (EC 2.3.1.180). Genes: fabH (C9I82_140, A0A346DZF6)
  malonyl-[ACP] + acetyl-CoA + H(+) = 3-oxobutanoyl-[ACP] + CO2 + CoA [RHEA:12080]
Member: 3-hydroxyacyl-[acyl-carrier-protein] dehydratase (EC 4.2.1.59). Genes: C9I82_308 (A0A346DZW8)
  a (3R)-hydroxyacyl-[ACP] = a (2E)-enoyl-[ACP] + H2O [RHEA:13097]
Member: 3-oxoacyl-[acyl-carrier-protein] reductase (EC 1.1.1.100). Genes: C9I82_142 (A0A346DZF8)
  a (3R)-hydroxyacyl-[ACP] + NADP(+) = a 3-oxoacyl-[ACP] + NADPH + H(+) [RHEA:17397]
Member: beta-ketoacyl-[acyl-carrier-protein] synthase I (EC 2.3.1.41). Genes: C9I82_302 (A0A346DZW2)
  a fatty acyl-[ACP] + malonyl-[ACP] + H(+) = a 3-oxoacyl-[ACP] + holo-[ACP] + CO2 [RHEA:22836]
  (3Z)-decenoyl-[ACP] + malonyl-[ACP] + H(+) = 3-oxo-(5Z)-dodecenoyl-[ACP] + holo-[ACP] + CO2 [RHEA:54940]
Member: beta-ketoacyl-[acyl-carrier-protein] synthase I (EC 2.3.1.41); beta-ketoacyl-[acyl-carrier-protein] synthase II (EC 2.3.1.179). Genes: C9I82_144 (A0A346DZG0)
  a fatty acyl-[ACP] + malonyl-[ACP] + H(+) = a 3-oxoacyl-[ACP] + holo-[ACP] + CO2 [RHEA:22836]
  (9Z)-hexadecenoyl-[ACP] + malonyl-[ACP] + H(+) = 3-oxo-(11Z)-octadecenoyl-[ACP] + holo-[ACP] + CO2 [RHEA:55040]
Member: [acyl-carrier-protein] S-malonyltransferase (EC 2.3.1.39). Genes: C9I82_141 (A0A346DZF7)
  holo-[ACP] + malonyl-CoA = malonyl-[ACP] + CoA [RHEA:41792]
Other members. Genes: C9I82_135 (A0A346DZF3), acpP (C9I82_143, A0A346DZF9)
